# Photosynthesis > photophosphorylation > chlororespiration > NADH dehydrogenase-like (NDH) complex > assembly and maintenance > assembly factor (CRR6)

Organism: Chenopodium quinoa
Source: MapMan bin assignment (MapMan store resource 546)

Genes assigned to this bin (2):
- aur62041461-ra
- aur62011242-ra

Identifier: 1.1.8.1.6.5
Parent bin: Photosynthesis > photophosphorylation > chlororespiration > NADH dehydrogenase-like (NDH) complex > assembly and maintenance
